Organism: Agrobacterium fabrum C58, genome GCF_000092025.1 (Alphaproteobacteria); 17 of 20 orthologous groups of one pathway present.

- PurF, Glutamine phosphoribosylpyrophosphate amidotransferase (COG0034; EC 2.4.2.14): ATU_RS05325 (WP_006314558.1, 502 aa)
  5-phospho-beta-D-ribosylamine + L-glutamate + diphosphate = 5-phospho-alpha-D-ribose 1-diphosphate + L-glutamine + H2O
- PurD, Phosphoribosylamine-glycine ligase (COG0151; EC 6.3.4.13): ATU_RS03175 (WP_010971036.1, 423 aa)
  5-phospho-beta-D-ribosylamine + glycine + ATP = N(1)-(5-phospho-beta-D-ribosyl)glycinamide + ADP + phosphate + H(+)
- PurN, Folate-dependent phosphoribosylglycinamide formyltransferase (COG0299; EC 2.1.2.2): ATU_RS05625 (WP_035256500.1, 224 aa)
  N(1)-(5-phospho-beta-D-ribosyl)glycinamide + (6R)-10-formyltetrahydrofolate = N(2)-formyl-N(1)-(5-phospho-beta-D-ribosyl)glycinamide + (6S)-5,6,7,8-tetrahydrofolate + H(+)
- PurU, Formyltetrahydrofolate hydrolase (COG0788; EC 3.5.1.10): ATU_RS12010 (WP_010972343.1, 294 aa), ATU_RS19780 (WP_010973664.1, 294 aa), ATU_RS20205 (WP_010973742.1, 294 aa)
  (6R)-10-formyltetrahydrofolate + H2O = (6S)-5,6,7,8-tetrahydrofolate + formate + H(+)
- PurL1, Phosphoribosylformylglycinamidine (FGAM) synthase, synthetase domain (COG0046; EC 6.3.5.3): ATU_RS09050 (WP_010971912.1, 744 aa)
  N(2)-formyl-N(1)-(5-phospho-beta-D-ribosyl)glycinamide + L-glutamine + ATP + H2O = 2-formamido-N(1)-(5-O-phospho-beta-D-ribosyl)acetamidine + L-glutamate + ADP + phosphate + H(+)
- PurL2, Phosphoribosylformylglycinamidine (FGAM) synthase, glutamine amidotransferase domain (COG0047; EC 6.3.5.3): ATU_RS09025 (WP_035258376.1, 223 aa)
  N(2)-formyl-N(1)-(5-phospho-beta-D-ribosyl)glycinamide + L-glutamine + ATP + H2O = 2-formamido-N(1)-(5-O-phospho-beta-D-ribosyl)acetamidine + L-glutamate + ADP + phosphate + H(+)
- PurS, Phosphoribosylformylglycinamidine (FGAM) synthase, PurS subunit (COG1828; EC 6.3.5.3): ATU_RS09020 (WP_006314096.1, 80 aa)
  N(2)-formyl-N(1)-(5-phospho-beta-D-ribosyl)glycinamide + L-glutamine + ATP + H2O = 2-formamido-N(1)-(5-O-phospho-beta-D-ribosyl)acetamidine + L-glutamate + ADP + phosphate + H(+)
- PurM, Phosphoribosylaminoimidazole (AIR) synthetase (COG0150; EC 6.3.3.1): ATU_RS05630 (WP_006312859.1, 357 aa)
  2-formamido-N(1)-(5-O-phospho-beta-D-ribosyl)acetamidine + ATP = 5-amino-1-(5-phospho-beta-D-ribosyl)imidazole + ADP + phosphate + H(+)
- PurK, Phosphoribosylaminoimidazole carboxylase (NCAIR synthetase) (COG0026; EC 6.3.4.18): ATU_RS17455 (WP_010973299.1, 358 aa)
  5-amino-1-(5-phospho-beta-D-ribosyl)imidazole + hydrogencarbonate + ATP = 5-carboxyamino-1-(5-phospho-D-ribosyl)imidazole + ADP + phosphate + 2 H(+)
- PurE, Phosphoribosylcarboxyaminoimidazole (NCAIR) mutase (COG0041; EC 5.4.99.18): ATU_RS17450 (WP_035216131.1, 155 aa)
  5-carboxyamino-1-(5-phospho-D-ribosyl)imidazole + H(+) = 5-amino-1-(5-phospho-D-ribosyl)imidazole-4-carboxylate
- PurC, Phosphoribosylaminoimidazole-succinocarboxamide (SAICAR) synthase (COG0152; EC 6.3.2.6): ATU_RS09015 (WP_006314097.1, 254 aa), ATU_RS12410 (WP_010972392.1, 316 aa)
  5-amino-1-(5-phospho-D-ribosyl)imidazole-4-carboxylate + L-aspartate + ATP = (2S)-2-[5-amino-1-(5-phospho-beta-D-ribosyl)imidazole-4-carboxamido]succinate + ADP + phosphate + 2 H(+)
- PurB, Adenylosuccinate lyase (COG0015; EC 4.3.2.2): ATU_RS09005 (WP_010971906.1, 435 aa), ATU_RS21280 (WP_010973940.1, 353 aa)
  (1) N(6)-(1,2-dicarboxyethyl)-AMP = fumarate + AMP. (2) (2S)-2-[5-amino-1-(5-phospho-beta-D-ribosyl)imidazole-4-carboxamido]succinate = 5-amino-1-(5-phospho-beta-D-ribosyl)imidazole-4-carboxamide + fumarate
- PurH, Phosphoribosylaminoimidazolecarboxamide formyltransferase (AICAR transformylase) (COG0138; EC 2.1.2.3): ATU_RS13745 (WP_010972592.1, 538 aa)
  (6R)-10-formyltetrahydrofolate + 5-amino-1-(5-phospho-beta-D-ribosyl)imidazole-4-carboxamide = 5-formamido-1-(5-phospho-D-ribosyl)imidazole-4-carboxamide + (6S)-5,6,7,8-tetrahydrofolate
- PurA, Adenylosuccinate synthase (COG0104; EC 6.3.4.4): ATU_RS11930 (WP_010972329.1, 432 aa)
  IMP + L-aspartate + GTP = N(6)-(1,2-dicarboxyethyl)-AMP + GDP + phosphate + 2 H(+)
- GuaB, IMP dehydrogenase/GMP reductase (COG0516; EC 1.1.1.205): ATU_RS03055 (WP_035256267.1, 501 aa)
  IMP + NAD(+) + H2O = XMP + NADH + H(+)
- GuaA1, GMP synthase, glutamine amidotransferase domain (COG0518; EC 6.3.5.2): ATU_RS01100 (WP_035256093.1, 232 aa), ATU_RS01345 (WP_006310127.1, 525 aa), ATU_RS12935 (WP_010972471.1, 243 aa)
  XMP + L-glutamine + ATP + H2O = GMP + L-glutamate + AMP + diphosphate + 2 H(+)
- GuaA2, GMP synthase, PP-ATPase domain/subunit (COG0519; EC 6.3.5.2): ATU_RS01345 (WP_006310127.1, 525 aa)
  XMP + L-glutamine + ATP + H2O = GMP + L-glutamate + AMP + diphosphate + 2 H(+)
Not found in this genome: PurT (COG0027), PurP (COG1759), PurO (COG3363)

Pathway or system: Purine biosynthesis.
